Protein lipoylation via exogenous pathway in Dentipellis fragilis

Class: Protein modification. Proteins placed by automatic annotation (unreviewed entries).

Sub-pathway: protein N(6)-(lipoyl)lysine from lipoate
Step 1 of 2: lipoate--protein ligase (EC 6.3.1.20). Genes: EVG20_g9745 (A0A4Y9XX23)
  L-lysyl-[lipoyl-carrier protein] + (R)-lipoate + ATP = N(6)-[(R)-lipoyl]-L-lysyl-[lipoyl-carrier protein] + AMP + diphosphate + H(+) [RHEA:49288]
